EMBL GEMs Mycobacterium chelonae CCUG 47445: Alternate Carbon Metabolism
Organism: Mycobacterium chelonae CCUG 47445
67 reactions and 58 genes.
The model file names no subsystems; reactions are grouped by the subsystem or pathway that their identifiers have in BiGG, VMH, KEGG or MetaCyc, so a group may be only a fragment of its pathway.

- (S)-Propane-1,2-diol [extracellular space] <-> (S)-Propane-1,2-diol [cytosol]. S-Propane-1,2-diol facilitated transport, encoded by BB28_RS01835.
- H+ + L-Lactaldehyde + Nicotinamide adenine dinucleotide - reduced <-> (S)-Propane-1,2-diol + Nicotinamide adenine dinucleotide in the cytosol. Lacaldehyde reductase (S-propane-1,2-diol forming) (EC 1.1.1.77), no gene assigned.
- 3-hydroxycinnamic acid + H+ + Nicotinamide adenine dinucleotide - reduced + O2 -> 2,3-dihydroxicinnamic acid + H2O + Nicotinamide adenine dinucleotide in the cytosol. 3-hydroxycinnamate hydroxylase (EC 1.14.13.127), encoded by mhpA.
- 2,3-dihydroxicinnamic acid + O2 -> H+ + 2-hydroxy-6-ketononatrienedioate in the cytosol. 2,3-dihydroxycinnamate 1,2-dioxygenase (EC 1.13.11.16), no gene assigned.
- H2O + 2-hydroxy-6-ketononatrienedioate -> Fumarate + H+ + 2-Oxopent-4-enoate in the cytosol. 2-hydroxy-6-ketononotrienedioate hydrolase (EC 3.7.1.14), encoded by BB28_RS19125.
- H2O + 2-Oxopent-4-enoate -> 4-Hydroxy-2-oxopentanoate in the cytosol. 2-oxopent-4-enoate hydratase (EC 4.2.1.80), encoded by BB28_RS02945.
- 4-Hydroxy-2-oxopentanoate -> Acetaldehyde + Pyruvate in the cytosol. 4-hydroxy-2-oxopentanoate aldolase (EC 4.1.3.39), encoded by WP_044104937.1 or BB28_RS17815.
- Acetaldehyde + H2O + Nicotinamide adenine dinucleotide -> Acetate + 2 H+ + Nicotinamide adenine dinucleotide - reduced in the cytosol. Aldehyde dehydrogenase (acetaldehyde, NAD) (EC 1.2.1.5), encoded by BB28_RS23030 or adh or adh or BB28_RS22475 or BB28_RS22730 or (BB28_RS05895 and amaB).
- Acetaldehyde + H2O + Nicotinamide adenine dinucleotide phosphate -> Acetate + 2 H+ + Nicotinamide adenine dinucleotide phosphate - reduced in the cytosol. Aldehyde dehydrogenase (acetaldehyde, NADP) (EC 1.2.1.5), encoded by adh or adh.
- 3-(3-hydroxy-phenyl)propionate + H+ + Nicotinamide adenine dinucleotide - reduced + O2 -> 3-(2,3-Dihydroxyphenyl)propanoate + H2O + Nicotinamide adenine dinucleotide in the cytosol. 3-(3-hydroxy-phenyl)propionate hydroxylase (EC 1.14.13.127), encoded by mhpA.
- 3-(2,3-Dihydroxyphenyl)propanoate + O2 -> H+ + 2-Hydroxy-6-oxonona-2,4-diene-1,9-dioate in the cytosol. 2,3-dihydroxypheylpropionate 1,2-dioxygenase (EC 1.13.11.16), no gene assigned.
- H2O + 2-Hydroxy-6-oxonona-2,4-diene-1,9-dioate -> H+ + 2-Oxopent-4-enoate + Succinate in the cytosol. 2-hydroxy-6-ketonona-2,4-dienedioic acid hydrolase (EC 3.7.1.14), encoded by BB28_RS19125.
- 5-Dehydro-D-gluconate + H+ + Nicotinamide adenine dinucleotide phosphate - reduced <-> D-Gluconate + Nicotinamide adenine dinucleotide phosphate in the cytosol. 5-dehydro-D-gluconate reductase (EC 1.1.1.69), encoded by BB28_RS20290 or BB28_RS00815.
- ATP + D-Gluconate -> 6-Phospho-D-gluconate + ADP + H+ in the cytosol. Gluconokinase (EC 2.7.1.12), encoded by WP_046254527.1.
- N-Acetyl-D-glucosamine 6-phosphate + H2O -> Acetate + D-Glucosamine 6-phosphate in the cytosol. N-acetylglucosamine-6-phosphate deacetylase (EC 3.5.1.25), encoded by WP_046252273.1 or BB28_RS11160.
- Methanol + Nicotinamide adenine dinucleotide <-> Formaldehyde + H+ + Nicotinamide adenine dinucleotide - reduced in the cytosol. Alcohol dehydrogenase (methanol) (EC 1.1.1.244), no gene assigned.
- D-Glyceraldehyde + H+ + Nicotinamide adenine dinucleotide - reduced <-> Glycerol + Nicotinamide adenine dinucleotide in the cytosol. Alcohol dehydrogenase (glycerol) (EC 1.1.1.72), encoded by BB28_RS22805.
- ATP + Glycerol -> ADP + Glycerol 3-phosphate + H+ in the cytosol. Glycerol kinase (EC 2.7.1.30), encoded by glpK.
- H2O + Nicotinamide adenine dinucleotide + Phenylacetaldehyde <-> 2 H+ + Nicotinamide adenine dinucleotide - reduced + Phenylacetic acid in the cytosol. Aldehyde dehydrogenase (phenylacetaldehyde, NAD) (EC 1.2.1.5), encoded by BB28_RS22730.
- H2O + Nicotinamide adenine dinucleotide phosphate + Propanal -> 2 H+ + Nicotinamide adenine dinucleotide phosphate - reduced + Propionate (n-C3:0) in the cytosol. Aldehyde dehydrogenase (propanal, NADP), encoded by adh or adh.
- ATP + Coenzyme A + Propionate (n-C3:0) -> ADP + Phosphate + Propanoyl-CoA in the cytosol. Acetate-CoA ligase (ADP-forming) (EC 6.2.1.13), encoded by BB28_RS21980.
- Butanal + H2O + Nicotinamide adenine dinucleotide -> Butyrate (n-C4:0) + 2 H+ + Nicotinamide adenine dinucleotide - reduced in the cytosol. Aldehyde dehydrogenase (butanal, NAD), encoded by BB28_RS22475 or BB28_RS22730.
- L-Arabinose <-> L-Ribulose in the cytosol. L-arabinose isomerase (EC 5.3.1.4), no gene assigned.
- ATP + L-Ribulose -> ADP + H+ + L-Ribulose 5-phosphate in the cytosol. L-ribulokinase (L-ribulose) (EC 2.7.1.16), no gene assigned.
- L-Ribulose 5-phosphate <-> D-Xylulose 5-phosphate in the cytosol. L-ribulose-phosphate 4-epimerase (EC 5.1.3.4), encoded by BB28_RS14285.
- L-Arginine + H2O -> L-Citrulline + Ammonium in the cytosol. Arginine deiminase (EC 3.5.3.6), encoded by arcA or WP_046255985.1.
- H2O + Sucrose 6-phosphate -> D-Fructose + D-Glucose 6-phosphate in the cytosol. Beta-fructofuranosidase (EC 3.2.1.26), no gene assigned.
- ATP + D-Fructose -> ADP + D-Fructose 6-phosphate + H+ in the cytosol. Hexokinase (D-fructose:ATP) (EC 2.7.1.4), encoded by BB28_RS01715 or BB28_RS20495.
- D-Mannose 6-phosphate <-> D-Fructose 6-phosphate in the cytosol. Mannose-6-phosphate isomerase (EC 5.3.1.8), encoded by manA.
- D-Glucose 1-phosphate <-> D-Glucose 6-phosphate in the cytosol. Phosphoglucomutase (EC 5.4.2.5), encoded by pgm.
- D-Glucose 6-phosphate + UDPglucose -> H+ + Alpha,alpha'-Trehalose 6-phosphate + UDP in the cytosol. Alpha,alpha-trehalose-phosphate synthase (UDP-forming) (EC 2.4.1.15), encoded by BB28_RS20905.
- H2O + Alpha,alpha'-Trehalose 6-phosphate -> D-Glucose 6-phosphate + D-Glucose in the cytosol. Trehalose-6-phosphate hydrolase (EC 3.2.1.93), encoded by BB28_RS07135.
- H2O + Alpha,alpha'-Trehalose 6-phosphate -> Phosphate + Trehalose in the cytosol. Trehalose-phosphatase (EC 3.1.3.12), encoded by otsB.
- Trehalose <-> Maltose in the cytosol. Maltose trehalose isomerase (EC 5.4.99.16), encoded by BB28_RS07135.
- H2O + Trehalose -> 2 D-Glucose in the cytosol. Alpha,alpha-trehalase (EC 3.2.1.28), encoded by treA.
- ATP + D-Galactose <-> ADP + Alpha-D-Galactose 1-phosphate + H+ in the cytosol. Galactokinase (EC 2.7.1.6), no gene assigned.
- Alpha-D-Galactose 1-phosphate + UDPglucose <-> D-Glucose 1-phosphate + UDPgalactose in the cytosol. UDPglucose--hexose-1-phosphate uridylyltransferase (EC 2.7.7.12), no gene assigned.
- Maltopentaose + Phosphate <-> D-Glucose 1-phosphate + Maltotetraose in the cytosol. Maltodextrin phosphorylase (maltopentaose) (EC 2.4.1.1), no gene assigned.
- Maltohexaose + Phosphate <-> D-Glucose 1-phosphate + Maltopentaose in the cytosol. Maltodextrin phosphorylase (maltohexaose) (EC 2.4.1.1), no gene assigned.
- Maltoheptaose + Phosphate <-> D-Glucose 1-phosphate + Maltohexaose in the cytosol. Maltodextrin phosphorylase (maltoheptaose) (EC 2.4.1.1), no gene assigned.
- H2O + Maltotetraose -> D-Glucose + Maltotriose in the cytosol. Maltodextrin glucosidase (maltotetraose), encoded by BB28_RS07135.
- H2O + Maltotriose -> D-Glucose + Maltose in the cytosol. Maltodextrin glucosidase (maltotriose) (EC 3.2.1.20), encoded by BB28_RS07135.
- UDPglucose <-> UDPgalactose in the cytosol. UDPglucose 4-epimerase (EC 5.1.3.2), encoded by BB28_RS20200 or BB28_RS02315 or BB28_RS08910 or BB28_RS12785 or BB28_RS20750.
- H2O + L-Lactaldehyde + Nicotinamide adenine dinucleotide -> 2 H+ + L-Lactate + Nicotinamide adenine dinucleotide - reduced in the cytosol. Lactaldehyde dehydrogenase (EC 1.2.1.22), encoded by adh or BB28_RS22475 or BB28_RS22730 or BB28_RS22805.
- D-Malate + Nicotinamide adenine dinucleotide -> CO2 + Nicotinamide adenine dinucleotide - reduced + Pyruvate in the cytosol. Malate decarboxylating oxidoreductase (decarboxylating) (EC 1.1.1.83), encoded by WP_046255077.1.
- Succinyl-CoA -> (R)-Methylmalonyl-CoA in the cytosol. Methylmalonyl-CoA mutase (EC 5.4.99.2), encoded by scpA and mutA.
- (R)-Methylmalonyl-CoA <-> (S)-Methylmalonyl-CoA in the cytosol. Methylmalonyl-CoA epimerase (EC 5.1.99.1), encoded by BB28_RS03855 or mce.
- H+ + Nicotinamide adenine dinucleotide phosphate - reduced + O2 + Phenylacetyl-CoA -> H2O + Nicotinamide adenine dinucleotide phosphate + Ring 1,2-epoxyphenylacetyl-CoA in the cytosol. Ring 1,2-phenylacetyl-CoA epoxidase (NADPH), no gene assigned.
- Ring 1,2-epoxyphenylacetyl-CoA <-> 2-oxepin-2(3H)-ylideneacetyl-CoA in the cytosol. Ring 1,2-epoxyphenylacetyl-CoA isomerase (oxepin-CoA forming), encoded by BB28_RS22855.
- 2-oxepin-2(3H)-ylideneacetyl-CoA + 2 H2O + Nicotinamide adenine dinucleotide phosphate -> 3-oxo-5,6-dehydrosuberyl-CoA + 2 H+ + Nicotinamide adenine dinucleotide phosphate - reduced in the cytosol. Oxepin-CoA hydrolase/ 3-oxo-5,6-dehydrosuberyl-CoA semialdehyde dehydrogenase (NADP+), no gene assigned.
- 3-oxo-5,6-dehydrosuberyl-CoA + Coenzyme A -> 2,3-dehydroadipyl-CoA + Acetyl-CoA in the cytosol. 3-oxo-5,6-dehydrosuberyl-CoA thiolase (EC 2.3.1.223), encoded by BB28_RS05770 and BB28_RS22855.
- 2,3-dehydroadipyl-CoA + H2O <-> (3S)-3-Hydroxyadipyl-CoA in the cytosol. 2,3-dehydroadipyl-CoA hydratase (EC 4.2.1.17), encoded by BB28_RS01500 or BB28_RS03805.
- (3S)-3-Hydroxyadipyl-CoA + Nicotinamide adenine dinucleotide <-> H+ + Nicotinamide adenine dinucleotide - reduced + 3-Oxoadipyl-CoA in the cytosol. 3-hydroxyadipyl-CoA dehydrogenase (NAD+) (EC 1.1.1.35), encoded by BB28_RS03610.
- 2-Phosphoglycolate + H2O -> Glycolate + Phosphate in the cytosol. Phosphoglycolate phosphatase (EC 3.1.3.18), encoded by BB28_RS14015 or BB28_RS09645.
- Glycolate + Ubiquinone-8 -> Glyoxylate + Ubiquinol-8 in the cytosol. Glycolate oxidase, encoded by BB28_RS06740.
- Glycolate + Menaquinone 8 -> Glyoxylate + Menaquinol 8 in the cytosol. Glycolate oxidase, encoded by BB28_RS06740.
- 2-Demethylmenaquinone 8 + Glycolate -> 2-Demethylmenaquinol 8 + Glyoxylate in the cytosol. Glycolate oxidase, encoded by BB28_RS06740.
- D-Mannose 1-phosphate <-> D-Mannose 6-phosphate in the cytosol. Phosphomannomutase (EC 5.4.2.8), encoded by BB28_RS18055 or BB28_RS18345 or glmM.
- H2O + D-Mannose 6-phosphate -> D-Mannose + Phosphate in the cytosol. Mannose 6-phosphate phosphatase, encoded by BB28_RS11550.
- ATP + D-Mannose -> ADP + H+ + D-Mannose 6-phosphate in the cytosol. Hexokinase (D-mannose:ATP) (EC 2.7.1.7), no gene assigned.
- 2-Deoxy-D-ribose 1-phosphate <-> 2-Deoxy-D-ribose 5-phosphate in the cytosol. Phosphopentomutase 2 (deoxyribose) (EC 5.4.2.7), no gene assigned.
- 2-Deoxy-D-ribose 5-phosphate -> Acetaldehyde + Glyceraldehyde 3-phosphate in the cytosol. Deoxyribose-phosphate aldolase (EC 4.1.2.4), encoded by WP_081252412.1.
- ATP + D-Ribose -> ADP + H+ + Alpha-D-Ribose 5-phosphate in the cytosol. Ribokinase (EC 2.7.1.15), encoded by BB28_RS08585.
- 2-Oxoglutarate + O2 + Taurine -> Aminoacetaldehyde + CO2 + H+ + Sulfite + Succinate in the cytosol. Taurine dioxygenase (EC 1.14.11.17), encoded by BB28_RS00415 or BB28_RS21250.
- H2O + Trehalose -> 2 D-Glucose in the periplasm. Alpha,alpha-trehalase (periplasm) (EC 3.2.1.28), encoded by treA.
- 2-Hydroxy-3-oxopropanoate + H+ + Nicotinamide adenine dinucleotide - reduced <-> (R)-Glycerate + Nicotinamide adenine dinucleotide in the cytosol. Tartronate semialdehyde reductase (EC 1.1.1.60), encoded by BB28_RS05905.
- (S)-3-Methyl-2-oxopentanoate + Coenzyme A + Ferredoxin (oxidized form 4:2) <-> CO2 + H+ + 2-Methylbutanoyl-CoA + Ferredoxin (reduced form 4:2) in the cytosol. 3-methyl-2-oxopentanoate dehydrogenase (ferredoxin), no gene assigned.